superpathway of chorismate metabolism in Lelliottia amnigena
Subsystem of Lelliottia_amnigena_S37_bc37_testmultiplegenomes (TheMEMOLab/SalmonMicrobialGenomeAtlas_SMGA), a genome-scale metabolic model of Lelliottia amnigena. It holds 7 reactions and 13 genes.
The model file names no subsystems; reactions are grouped by the subsystem or pathway that their identifiers have in BiGG, VMH, KEGG or MetaCyc, so a group may be only a fragment of its pathway.

1. GTP 7 8 8 9 dihydrolase (R_rxn00299), EC 3.5.4.16
   H2O + GTP => H+ + Formate + 2-Amino-4-hydroxy-6-(erythro-1,2,3-trihydroxypropyl)dihydropteridine triphosphate  (cytosol)
   Genes: Lelliottia_amnigena_S37_bc37__testmultiplegenomes.RAST.CDS.4939

2. ENTF RXNc (R_rxn00418), EC 2.7.7.-
   ATP + L-Serine => Diphosphate + L-seryl-AMP  (cytosol)
   Genes: Lelliottia_amnigena_S37_bc37__testmultiplegenomes.RAST.CDS.56 or Lelliottia_amnigena_S37_bc37__testmultiplegenomes.RAST.CDS.58 or Lelliottia_amnigena_S37_bc37__testmultiplegenomes.RAST.CDS.57 or Lelliottia_amnigena_S37_bc37__testmultiplegenomes.RAST.CDS.59 or Lelliottia_amnigena_S37_bc37__testmultiplegenomes.RAST.CDS.60

3. ATP 2 3 dihydroxybenzoate adenylyltransferase (R_rxn01093), EC 2.7.7.58
   ATP + 2,3-Dihydroxybenzoate => Diphosphate + (2,3-Dihydroxybenzoyl)adenylate  (cytosol)
   Genes: Lelliottia_amnigena_S37_bc37__testmultiplegenomes.RAST.CDS.46

4. 1 4 dihydroxy 2 naphthoate octaprenyltransferase (R_rxn08333), EC 2.5.1.74
   1,4-Dihydroxy-2-naphthoate + All-trans-Octaprenyl diphosphate => Diphosphate + CO2 + 2-Demethylmenaquinol 8  (cytosol)
   Genes: Lelliottia_amnigena_S37_bc37__testmultiplegenomes.RAST.CDS.1849 or Lelliottia_amnigena_S37_bc37__testmultiplegenomes.RAST.CDS.1848 or Lelliottia_amnigena_S37_bc37__testmultiplegenomes.RAST.CDS.1850

5. ADOMET DMK METHYLTRANSFER RXNc (R_rxn08130), EC 2.1.1.163
   S-Adenosyl-L-methionine + 2-Demethylmenaquinol 8 <=> H+ + S-Adenosyl-L-homocysteine + Menaquinol 8  (cytosol)
   Genes: Lelliottia_amnigena_S37_bc37__testmultiplegenomes.RAST.CDS.1991 or Lelliottia_amnigena_S37_bc37__testmultiplegenomes.RAST.CDS.1990

6. 5 demethylubiquinone 8 methyltransferase (R_rxn08353), EC 2.1.1.64
   S-Adenosyl-L-methionine + 2-Octaprenyl-3-methyl-5-hydroxy-6-methoxy-1,4-benzoquinol <=> H+ + S-Adenosyl-L-homocysteine + Ubiquinol-8  (cytosol)
   Genes: Lelliottia_amnigena_S37_bc37__testmultiplegenomes.RAST.CDS.5010

7. 2 OCTAPRENYL METHOXY BENZOQ METH RXNc (R_rxn09039), EC 2.1.1.201
   S-Adenosyl-L-methionine + 2-Octaprenyl-6-methoxy-1,4-benzoquinol <=> H+ + S-Adenosyl-L-homocysteine + 2-Octaprenyl-3-methyl-6-methoxy- 1,4-benzoquinol  (cytosol)
   Genes: Lelliottia_amnigena_S37_bc37__testmultiplegenomes.RAST.CDS.1990 or Lelliottia_amnigena_S37_bc37__testmultiplegenomes.RAST.CDS.1991

Genes: Lelliottia_amnigena_S37_bc37__testmultiplegenomes.RAST.CDS.4939, Lelliottia_amnigena_S37_bc37__testmultiplegenomes.RAST.CDS.56, Lelliottia_amnigena_S37_bc37__testmultiplegenomes.RAST.CDS.58, Lelliottia_amnigena_S37_bc37__testmultiplegenomes.RAST.CDS.57, Lelliottia_amnigena_S37_bc37__testmultiplegenomes.RAST.CDS.59, Lelliottia_amnigena_S37_bc37__testmultiplegenomes.RAST.CDS.60, Lelliottia_amnigena_S37_bc37__testmultiplegenomes.RAST.CDS.46, Lelliottia_amnigena_S37_bc37__testmultiplegenomes.RAST.CDS.1991, Lelliottia_amnigena_S37_bc37__testmultiplegenomes.RAST.CDS.1990, Lelliottia_amnigena_S37_bc37__testmultiplegenomes.RAST.CDS.1849, Lelliottia_amnigena_S37_bc37__testmultiplegenomes.RAST.CDS.1848, Lelliottia_amnigena_S37_bc37__testmultiplegenomes.RAST.CDS.1850, Lelliottia_amnigena_S37_bc37__testmultiplegenomes.RAST.CDS.5010